EMBL GEMs Mucinivorans hirudinis: Glycolysis / Gluconeogenesis
Organism: Mucinivorans hirudinis
15 reactions and 21 genes.
The model file names no subsystems; reactions are grouped by the subsystem or pathway that their identifiers have in BiGG, VMH, KEGG or MetaCyc, so a group may be only a fragment of its pathway.

reaction | equation | compartment | EC | gene rule | PMID
Enolase | D-Glycerate 2-phosphate <=> H2O + Phosphoenolpyruvate | cytosol | 4.2.1.11 | WP_038652614.1 | -
Pyruvate kinase | ADP + H+ + Phosphoenolpyruvate => ATP + Pyruvate | cytosol | 2.7.1.40 | WP_038655645.1 or WP_038655689.1 | -
Hexokinase (D-glucose:ATP) | ATP + D-Glucose => ADP + D-Glucose 6-phosphate + H+ | cytosol | 2.7.1.2 | WP_038652620.1 or WP_038654049.1 or WP_038655750.1 | -
Glucose-6-phosphate isomerase | D-Glucose 6-phosphate <=> D-Fructose 6-phosphate | cytosol | 5.3.1.9 | WP_038654783.1 | -
Phosphofructokinase | ATP + D-Fructose 6-phosphate => ADP + D-Fructose 1,6-bisphosphate + H+ | cytosol | 2.7.1.11 | WP_038656012.1 | -
Fructose-bisphosphate aldolase | D-Fructose 1,6-bisphosphate <=> Dihydroxyacetone phosphate + Glyceraldehyde 3-phosphate | cytosol | 4.1.2.13 | WP_038652179.1 or WP_038653430.1 | -
Triose-phosphate isomerase | Dihydroxyacetone phosphate <=> Glyceraldehyde 3-phosphate | cytosol | 5.3.1.1 | WP_038654699.1 or WP_038655573.1 | -
Glyceraldehyde-3-phosphate dehydrogenase | Glyceraldehyde 3-phosphate + Nicotinamide adenine dinucleotide + Phosphate <=> 3-Phospho-D-glyceroyl phosphate + H+ + Nicotinamide adenine dinucleotide - reduced | cytosol | 1.2.1.59 | WP_038655494.1 | -
Phosphoglycerate kinase | 3-Phospho-D-glycerate + ATP <=> 3-Phospho-D-glyceroyl phosphate + ADP | cytosol | 2.7.2.3 | WP_038655573.1 | -
Fructose-bisphosphatase | D-Fructose 1,6-bisphosphate + H2O => D-Fructose 6-phosphate + Phosphate | cytosol | 3.1.3.11 | WP_038653980.1 | -
Phosphofructokinase (ppi-dependent | D-Fructose 6-phosphate + Diphosphate => D-Fructose 1,6-bisphosphate + H+ + Phosphate | cytosol | 2.7.1.90 | WP_038655001.1 | -
Phosphoglycerate mutase | D-Glycerate 2-phosphate <=> 3-Phospho-D-glycerate | cytosol | 5.4.2.12 | WP_038654273.1 or WP_038656115.1 | -
Glycogen phosphorylase | Glycogen + Phosphate => D-Glucose 1-phosphate | cytosol | - | WP_038654056.1 or WP_038655832.1 | -
Glucose-1-phosphate adenylyltransferase | ATP + D-Glucose 1-phosphate + H+ => ADPglucose + Diphosphate | cytosol | 2.7.7.27 | - | -
Glycogen synthase (ADPGlc) | ADPglucose => ADP + Glycogen + H+ | cytosol | 2.4.1.21 | WP_038655548.1 or WP_081848362.1 | -